One subsystem of Lelliottia_amnigena_S16_bc16_testmultiplegenomes (TheMEMOLab/SalmonMicrobialGenomeAtlas_SMGA), a genome-scale metabolic model of Lelliottia amnigena: 19 reactions and 22 genes.
The model file names no subsystems; reactions are grouped by the subsystem or pathway that their identifiers have in BiGG, VMH, KEGG or MetaCyc, so a group may be only a fragment of its pathway.

1. UTP alpha D glucose 1 phosphate uridylyltransferase, EC 2.7.7.9
   UTP + D-Glucose 1-phosphate -> Diphosphate + UDPglucose  (cytosol)
   Genes: Lelliottia_amnigena_S16_bc16__testmultiplegenomes.RAST.CDS.4586 or Lelliottia_amnigena_S16_bc16__testmultiplegenomes.RAST.CDS.4163

2. UDP glucose NAD plus 6 oxidoreductase, EC 1.1.1.22
   H2O + 2 Nicotinamide adenine dinucleotide + UDPglucose <-> 3 H+ + 2 Nicotinamide adenine dinucleotide - reduced + UDP-D-glucuronate  (cytosol)
   Genes: Lelliottia_amnigena_S16_bc16__testmultiplegenomes.RAST.CDS.4173 or Lelliottia_amnigena_S16_bc16__testmultiplegenomes.RAST.CDS.4174

3. D xylose aldose ketose isomerase, EC 5.3.1.5
   D-Xylose <-> D-Xylulose  (cytosol)
   Genes: Lelliottia_amnigena_S16_bc16__testmultiplegenomes.RAST.CDS.2212

4. ATP D xylulose 5 phosphotransferase, EC 2.7.1.17
   ATP + D-Xylulose -> H+ + ADP + D-Xylulose 5-phosphate  (cytosol)
   Genes: Lelliottia_amnigena_S16_bc16__testmultiplegenomes.RAST.CDS.2211

5. L ribulose 5 phosphate 4 epimerase, EC 5.1.3.4
   L-Ribulose 5-phosphate <-> D-Xylulose 5-phosphate  (cytosol)
   Genes: Lelliottia_amnigena_S16_bc16__testmultiplegenomes.RAST.CDS.1709

6. D glucuronate aldose ketose isomerase, EC 5.3.1.12
   D-Glucuronate <-> D-Fructuronate  (cytosol)
   Genes: Lelliottia_amnigena_S16_bc16__testmultiplegenomes.RAST.CDS.3086

7. D Mannonate NAD plus 5 oxidoreductase, EC 1.1.1.57
   Nicotinamide adenine dinucleotide + D-Mannonate <-> H+ + Nicotinamide adenine dinucleotide - reduced + D-Fructuronate  (cytosol)
   Genes: Lelliottia_amnigena_S16_bc16__testmultiplegenomes.RAST.CDS.154

8. ATP D ribulose 5 phosphotransferase, EC 2.7.1.16, 2.7.1.47
   ATP + D-Ribulose -> H+ + ADP + D-Ribulose 5-phosphate  (cytosol)
   Genes: Lelliottia_amnigena_S16_bc16__testmultiplegenomes.RAST.CDS.1707

9. D altronate hydro lyase 2 dehydro 3 deoxy D gluconate forming, EC 4.2.1.7
   D-Altronate -> H2O + 2-Dehydro-3-deoxy-D-gluconate  (cytosol)
   Genes: Lelliottia_amnigena_S16_bc16__testmultiplegenomes.RAST.CDS.3087

10. 2 Dehydro 3 deoxy D gluconate NAD plus 5 oxidoreductase, EC 1.1.1.125, 1.1.1.127
   Nicotinamide adenine dinucleotide + 2-Dehydro-3-deoxy-D-gluconate <-> H+ + Nicotinamide adenine dinucleotide - reduced + 2,5-Diketo-3-deoxy-D-gluconate  (cytosol)
   Genes: Lelliottia_amnigena_S16_bc16__testmultiplegenomes.RAST.CDS.3353 or Lelliottia_amnigena_S16_bc16__testmultiplegenomes.RAST.CDS.534

11. 5 Dehydro 4 deoxy D glucuronate ketol isomerase, EC 5.3.1.17
   5 Dehydro 4 deoxy D glucuronate <-> 2,5-Diketo-3-deoxy-D-gluconate  (cytosol)
   Genes: Lelliottia_amnigena_S16_bc16__testmultiplegenomes.RAST.CDS.3352

12. L Arabinose aldose ketose isomerase, EC 5.3.1.4
   L-Arabinose <-> L-Ribulose  (cytosol)
   Genes: Lelliottia_amnigena_S16_bc16__testmultiplegenomes.RAST.CDS.1708

13. ATP L ribulose 5 phosphotransferase, EC 2.7.1.16
   ATP + L-Ribulose -> H+ + ADP + L-Ribulose 5-phosphate  (cytosol)
   Genes: Lelliottia_amnigena_S16_bc16__testmultiplegenomes.RAST.CDS.1707

14. ATP L xylulose 1 phosphotransferase, EC 2.7.1.5
   ATP + L-Xylulose -> H+ + ADP + xu1p_L  (cytosol)
   Genes: Lelliottia_amnigena_S16_bc16__testmultiplegenomes.RAST.CDS.2493

15. L lyxose aldose ketose isomerase, EC 5.3.1.-
   L-Xylulose <-> L-Lyxose  (cytosol)
   Genes: Lelliottia_amnigena_S16_bc16__testmultiplegenomes.RAST.CDS.2492

16. D Galacturonate aldose ketose isomerase, EC 5.3.1.12
   D-Galacturonate <-> D-Tagaturonate  (cytosol)
   Genes: Lelliottia_amnigena_S16_bc16__testmultiplegenomes.RAST.CDS.3086

17. D Altronate NAD plus 3 oxidoreductase, EC 1.1.1.58
   Nicotinamide adenine dinucleotide + D-Altronate <-> H+ + Nicotinamide adenine dinucleotide - reduced + D-Tagaturonate  (cytosol)
   Genes: (Lelliottia_amnigena_S16_bc16__testmultiplegenomes.RAST.CDS.41 or Lelliottia_amnigena_S16_bc16__testmultiplegenomes.RAST.CDS.40) or (Lelliottia_amnigena_S16_bc16__testmultiplegenomes.RAST.CDS.41 or Lelliottia_amnigena_S16_bc16__testmultiplegenomes.RAST.CDS.40)

18. D Galacturonate aldose ketose isomerase, EC 5.3.1.12
   D-Galacturonate <-> D-Tagaturonate  (cytosol)
   Genes: Lelliottia_amnigena_S16_bc16__testmultiplegenomes.RAST.CDS.3086

19. D mannonate hydro lyase, EC 4.2.1.8
   D-Mannonate -> H2O + 2-Dehydro-3-deoxy-D-gluconate  (cytosol)
   Genes: Lelliottia_amnigena_S16_bc16__testmultiplegenomes.RAST.CDS.4007 or Lelliottia_amnigena_S16_bc16__testmultiplegenomes.RAST.CDS.4006 or Lelliottia_amnigena_S16_bc16__testmultiplegenomes.RAST.CDS.159

Genes: Lelliottia_amnigena_S16_bc16__testmultiplegenomes.RAST.CDS.4173, Lelliottia_amnigena_S16_bc16__testmultiplegenomes.RAST.CDS.4174, Lelliottia_amnigena_S16_bc16__testmultiplegenomes.RAST.CDS.4586, Lelliottia_amnigena_S16_bc16__testmultiplegenomes.RAST.CDS.4163, Lelliottia_amnigena_S16_bc16__testmultiplegenomes.RAST.CDS.2212, Lelliottia_amnigena_S16_bc16__testmultiplegenomes.RAST.CDS.3086, Lelliottia_amnigena_S16_bc16__testmultiplegenomes.RAST.CDS.1707, Lelliottia_amnigena_S16_bc16__testmultiplegenomes.RAST.CDS.3087, Lelliottia_amnigena_S16_bc16__testmultiplegenomes.RAST.CDS.3353, Lelliottia_amnigena_S16_bc16__testmultiplegenomes.RAST.CDS.534, Lelliottia_amnigena_S16_bc16__testmultiplegenomes.RAST.CDS.2211, Lelliottia_amnigena_S16_bc16__testmultiplegenomes.RAST.CDS.1708, Lelliottia_amnigena_S16_bc16__testmultiplegenomes.RAST.CDS.2493, Lelliottia_amnigena_S16_bc16__testmultiplegenomes.RAST.CDS.2492, Lelliottia_amnigena_S16_bc16__testmultiplegenomes.RAST.CDS.154, Lelliottia_amnigena_S16_bc16__testmultiplegenomes.RAST.CDS.41, Lelliottia_amnigena_S16_bc16__testmultiplegenomes.RAST.CDS.40, Lelliottia_amnigena_S16_bc16__testmultiplegenomes.RAST.CDS.3352, Lelliottia_amnigena_S16_bc16__testmultiplegenomes.RAST.CDS.4007, Lelliottia_amnigena_S16_bc16__testmultiplegenomes.RAST.CDS.4006, Lelliottia_amnigena_S16_bc16__testmultiplegenomes.RAST.CDS.159, Lelliottia_amnigena_S16_bc16__testmultiplegenomes.RAST.CDS.1709

Subsystem: Pentose and glucuronate interconversions